XMP biosynthesis via de novo pathway in Claviceps africana

Class: Purine metabolism. Proteins placed by automatic annotation (unreviewed entries).

Sub-pathway: XMP from IMP
Step 1 of 1: IMP dehydrogenase (EC 1.1.1.205). Genes: E4U42_006572 (A0A8K0J2E9)
  IMP + NAD(+) + H2O = XMP + NADH + H(+) [RHEA:11708]
